Gemmobacter-aquarius (paromita98/RECONSTRUCTION-OF-GENOME-SCALE-METABOLIC-MODEL): firefly bioluminescence
Organism: Paragemmobacter aquarius
16 reactions and 1 gene.

1. cellobiose glucohydrolase (rxn00020_c0), EC 3.2.1.21
   H2O + CELB -> 2 beta-D-Glucose  (cytosol)
   Genes: NZ_CP028918_1_1676882_1675578

2. cellobiose glucohydrolase (rxn00222_c0), EC 3.2.1.21
   H2O + CELB -> 2 D-Glucose  (cytosol)
   Genes: NZ_CP028918_1_1676882_1675578

3. beta-glucosidase (methyl-alpha-D-glucoside) (rxn09978_c0), EC 3.2.1.21
   H2O + alpha-Methyl-D-glucoside <-> D-Glucose + Methanol  (cytosol)
   Genes: NZ_CP028918_1_1676882_1675578

4. beta-glucosidase (rxn09979_c0), EC 3.2.1.21
   H2O + beta-Methylglucoside <-> D-Glucose + Methanol  (cytosol)
   Genes: NZ_CP028918_1_1676882_1675578

5. beta-D-Glucosyl-2-coumarinate glucohydrolase (rxn03402_c0), EC 3.2.1.21
   H2O + beta-D-Glucosyl-2-coumarinate -> D-Glucose + 2-Coumarinate  (cytosol)
   Genes: NZ_CP028918_1_1676882_1675578

6. Acyl-CoA hydrolase (rxn05824_c0), EC 3.1.2.20
   H2O + Acyl-CoA -> 2 H+ + CoA + Carboxylic acid  (cytosol)

7. D-Glucoside glucohydrolase (rxn06403_c0), EC 3.2.1.21
   H2O + D-Glucoside -> D-Glucose + ROH  (cytosol)
   Genes: NZ_CP028918_1_1676882_1675578

8. Cyanoglycoside glucohydrolase (rxn06823_c0), EC 3.2.1.21
   H2O + Cyanoglycoside -> D-Glucose + Cyanohydrin  (cytosol)
   Genes: NZ_CP028918_1_1676882_1675578

9. cellobiose glucohydrolase (rxn15007_c0), EC 3.2.1.21
   H2O + beta-Cellobiose -> 2 beta-D-Glucose  (cytosol)
   Genes: NZ_CP028918_1_1676882_1675578

10. cellobiose glucohydrolase (rxn15033_c0), EC 3.2.1.21
   H2O + alpha-Cellobiose -> 2 ALPHA-D-GLUCOSE  (cytosol)
   Genes: NZ_CP028918_1_1676882_1675578

11. Cyanoglycoside glucohydrolase (rxn15501_c0), EC 3.2.1.21
   H2O + Cyanoglycoside -> beta-D-Glucose + Cyanohydrin  (cytosol)
   Genes: NZ_CP028918_1_1676882_1675578

12. Cyanoglycoside glucohydrolase (rxn15502_c0), EC 3.2.1.21
   H2O + Cyanoglycoside -> Cyanohydrin + ALPHA-D-GLUCOSE  (cytosol)
   Genes: NZ_CP028918_1_1676882_1675578

13. beta-D-Glucosyl-2-coumarinate glucohydrolase (rxn15505_c0), EC 3.2.1.21
   H2O + beta-D-Glucosyl-2-coumarinate -> beta-D-Glucose + 2-Coumarinate  (cytosol)
   Genes: NZ_CP028918_1_1676882_1675578

14. beta-D-Glucosyl-2-coumarinate glucohydrolase (rxn15506_c0), EC 3.2.1.21
   H2O + beta-D-Glucosyl-2-coumarinate -> 2-Coumarinate + ALPHA-D-GLUCOSE  (cytosol)
   Genes: NZ_CP028918_1_1676882_1675578

15. 1,4-beta-D-Glucan glucohydrolase (rxn15575_c0), EC 3.2.1.21
   H2O + Cellulose -> beta-D-Glucose  (cytosol)
   Genes: NZ_CP028918_1_1676882_1675578

16. Extracellular cellulose degradation (rxn90112_c0), EC 3.2.1.21
   499 H2O + Cellulose-e0 -> 500 D-Glucose  (extracellular space)
   Genes: NZ_CP028918_1_1676882_1675578